Organism: Streptococcus danieliae. Proteins placed by automatic annotation (unreviewed entries).

Sub-pathway: UDP-N-acetyl-alpha-D-glucosamine from N-acetyl-alpha-D-glucosamine 1-phosphate
Step 1 of 1: UDP-N-acetylglucosamine diphosphorylase (EC 2.7.7.23); glucosamine-1-phosphate N-acetyltransferase (EC 2.3.1.157). Genes: glmU (HZY93_01770, A0A7Z0RQ72)
  N-acetyl-alpha-D-glucosamine 1-phosphate + UTP + H(+) = UDP-N-acetyl-alpha-D-glucosamine + diphosphate [RHEA:13509]
  alpha-D-glucosamine 1-phosphate + acetyl-CoA = N-acetyl-alpha-D-glucosamine 1-phosphate + CoA + H(+) [RHEA:13725]

Pathway: UDP-N-acetyl-alpha-D-glucosamine biosynthesis (nucleotide-sugar biosynthesis) in Streptococcus danieliae.
